Organism: Brachybacterium alimentarium. Proteins placed by automatic annotation (unreviewed entries).

Sub-pathway: AMP from ADP
Step 1 of 1: adenylate kinase (EC 2.7.4.3). Genes: adk (CIK66_04355, A0A2A3YM58)
  AMP + ATP = 2 ADP [RHEA:12973]

Sub-pathway: AMP from adenine
Step 1 of 1: adenine phosphoribosyltransferase (EC 2.4.2.7). Genes: apt (CIK66_06695, A0A2A3YJF6)
  AMP + diphosphate = 5-phospho-alpha-D-ribose 1-diphosphate + adenine [RHEA:16609]

Pathway: AMP biosynthesis via salvage pathway (purine metabolism) in Brachybacterium alimentarium.
